Organism: Chlamydomonas reinhardtii
Source: MapMan bin assignment (MapMan 3, JGI v5.5)

Biogenesis (2):
- CHLRE_07g315150v5 (uncharacterized protein)
- CHLRE_06g273700v5 (uncharacterized protein)

MapMan bin: protein > assembly and cofactor ligation;PS > lightreaction > photosystem II
Parent bin: protein > assembly and cofactor ligation;PS > lightreaction
Child terms with annotated genes: protein > assembly and cofactor ligation;PS > lightreaction > photosystem II > biogenesis (2)
